One subsystem of EMBL GEMs Flavobacterium hydatis DSM 2063, a genome-scale metabolic model of Flavobacterium hydatis DSM 2063: 4 reactions and 3 genes.
The model file names no subsystems; reactions are grouped by the subsystem or pathway that their identifiers have in BiGG, VMH, KEGG or MetaCyc, so a group may be only a fragment of its pathway.

1. Dihydrodipicolinate reductase (NADH) reversible, EC 1.3.1.26
   2,3-Dihydrodipicolinate + H+ + NADH ⇌ NAD+ + 2,3,4,5-Tetrahydrodipicolinate  (cytosol)
   Genes: WP_035627809.1

2. L-2,3,4,5-tetrahydrodipicolinate N2-acetyltransferase, EC 2.3.1.89
   Acetyl-CoA + H2O + 2,3,4,5-Tetrahydrodipicolinate → CoA + N-Acetyl-L-2-amino-6-oxopimelate  (cytosol)
   Genes: WP_035619577.1

3. E N-acetyl-L,L-diaminopimelate aminotransferase, EC 2.6.1.-
   L-Glutamate + N-Acetyl-L-2-amino-6-oxopimelate ⇌ 2-Oxoglutarate + N6-Acetyl-LL-2,6-diaminoheptanedioate  (cytosol)
   Genes: WP_035625861.1

4. N-acetyl-L,L-diaminopimelate deacetylase, EC 3.5.1.47
   H2O + N6-Acetyl-LL-2,6-diaminoheptanedioate ⇌ LL-2,6-Diaminoheptanedioate + Acetate  (cytosol)

Subsystem: Lysine biosynthesis